Propanoate degradation in Chitinimonas taiwanensis DSM 18899

Class: Organic acid metabolism. Proteins placed by automatic annotation (unreviewed entries).

Member: aconitate hydratase (EC 4.2.1.3); 2-methylisocitrate dehydratase (EC 4.2.1.99). Genes: SAMN02745887_00634 (A0A1K2H7K1)
  citrate = D-threo-isocitrate [RHEA:10336]
  (2S,3R)-3-hydroxybutane-1,2,3-tricarboxylate = 2-methyl-cis-aconitate + H2O [RHEA:17941]
Member: methylisocitrate lyase (EC 4.1.3.30). Genes: prpB (SAMN02745887_01495, A0A1K2HEK3)
  (2S,3R)-3-hydroxybutane-1,2,3-tricarboxylate = pyruvate + succinate [RHEA:16809]
